Organism: Strongyloides venezuelensis. Proteins placed by automatic annotation (unreviewed entries).

Member: diphosphomevalonate decarboxylase (EC 4.1.1.33). Genes: A0A0K0FC19
  (R)-5-diphosphomevalonate + ATP = isopentenyl diphosphate + ADP + CO2 + phosphate [RHEA:23732]

Pathway: cholesterol biosynthesis (steroid biosynthesis) in Strongyloides venezuelensis.
